A KEGG organism pathway
Organism: Protobothrops mucrosquamatus (Taiwan habu) (Eukaryotes > Animals > Reptiles > Squamata)
Derived from the reference map by orthology, which does not show that the pathway is active here.

## Reaction sequence 1
Step 1: Dolichyl phosphate D-mannose + [Protein]-L-serine => (Man)1 (Ser/Thr)1. Dolichyl phosphate D-mannose + [Protein]-L-serine <=> Dolichyl phosphate + G13027 (R07620, EC 2.4.1.109). Catalysed by dolichyl-phosphate-mannose-protein mannosyltransferase: POMT2 (107284539), 107295980, 107300575.
Step 2: (Man)1 (Ser/Thr)1 => (GlcNAc)1 (Man)1 (Ser/Thr)1. UDP-N-acetyl-D-glucosamine + G13027 <=> UDP + G13087 (R11407, EC 2.4.1.312). Catalysed by protein O-mannose beta-1,4-N-acetylglucosaminyltransferase: POMGNT2 (107294214).
Step 3: (GlcNAc)1 (Man)1 (Ser/Thr)1 => O-mannose core M3. G13087 + UDP-N-acetyl-D-galactosamine <=> O-mannose core M3 + UDP (R12292, EC 2.4.1.313). Catalysed by beta-1,3-N-acetylgalactosaminyltransferase 2: B3GALNT2 (107288312).
Step 4: O-mannose core M3 => Phospho-core M3. O-mannose core M3 + ATP <=> Phospho-core M3 + ADP (R12293, EC 2.7.1.183). Catalysed by glycoprotein-mannosyl O6-kinase: POMK (107302375).
Step 5: New starting compound: CTP + D-Ribitol 5-phosphate => CDP-ribitol. CTP + D-Ribitol 5-phosphate <=> Diphosphate + CDP-ribitol (R02921, EC 2.7.7.40). Catalysed by D-ribitol-5-phosphate cytidylyltransferase: CRPPA (107282972).
Step 6: CDP-ribitol + Phospho-core M3 => (GalNAc)1 (GlcNAc)1 (Man)1 (Rib-ol)1 (P)2 (Ser/Thr)1. Phospho-core M3 + CDP-ribitol <=> G13093 + CMP (R12294, EC 2.7.8.-). Catalysed by fukutin: FKTN (107291436).
Step 7: (GalNAc)1 (GlcNAc)1 (Man)1 (Rib-ol)1 (P)2 (Ser/Thr)1 => (GalNAc)1 (GlcNAc)1 (Man)1 (Rib-ol)2 (P)3 (Ser/Thr)1. G13093 + CDP-ribitol <=> G13094 + CMP (R12295, EC 2.7.8.-). Catalysed by fukutin-related protein: FKRP (107291938).
Step 8: (GalNAc)1 (GlcNAc)1 (Man)1 (Rib-ol)2 (P)3 (Ser/Thr)1 => (GalNAc)1 (GlcNAc)1 (Man)1 (Rib-ol)2 (Xyl)1 (P)3 (Ser/Thr)1. UDP-D-xylose + G13094 <=> UDP + G13095 (R12244, EC 2.4.2.61). Catalysed by alpha-dystroglycan beta1,4-xylosyltransferase: RXYLT1 (107293325).
Step 9: (GalNAc)1 (GlcNAc)1 (Man)1 (Rib-ol)2 (Xyl)1 (P)3 (Ser/Thr)1 => (GalNAc)1 (GlcA)1 (GlcNAc)1 (Man)1 (Rib-ol)2 (Xyl)1 (P)3 (Ser/Thr)1. G13095 + UDP-D-glucuronate <=> G13096 + UDP (R12296, EC 2.4.1.-). Catalysed by beta-1,4-glucuronyltransferase 1: B4GAT1 (107302635).
Step 10: (GalNAc)1 (GlcA)1 (GlcNAc)1 (Man)1 (Rib-ol)2 (Xyl)1 (P)3 (Ser/Thr)1 => (GalNAc)1 (GlcA)1 (GlcNAc)1 (Man)1 (Rib-ol)2 (Xyl)2 (P)3 (Ser/Thr)1. G13096 + UDP-D-xylose <=> G13097 + UDP (R12297, EC 2.4.2.-). Catalysed by glycosyltransferase-like protein LARGE: LARGE1 (107284721), LARGE2 (107297684).
Step 11: (GalNAc)1 (GlcA)1 (GlcNAc)1 (Man)1 (Rib-ol)2 (Xyl)2 (P)3 (Ser/Thr)1 => (GalNAc)1 (GlcA)2 (GlcNAc)1 (Man)1 (Rib-ol)2 (Xyl)2 (P)3 (Ser/Thr)1. G13097 + UDP-D-glucuronate <=> G13098 + UDP (R12298, EC 2.4.1.-). Catalysed by glycosyltransferase-like protein LARGE: LARGE1, LARGE2.

## Further reactions
(Man)1 (Ser/Thr)1 => (GlcNAc)1 (Man)1 (Ser/Thr)1. UDP-N-acetyl-D-glucosamine + G13027 <=> UDP + G13026 (R07619, EC 2.4.1.-). Catalysed by beta-1,2-N-acetylglucosaminyltransferase: POMGNT1 (107283598).
(GlcNAc)1 (Man)1 (Ser/Thr)1 => (GlcNAc)2 (Man)1 (Ser/Thr)1. UDP-N-acetyl-D-glucosamine + G13026 <=> UDP + G13028 (R07621, EC 2.4.1.-). Catalysed by mannosyl alpha-1,6-glycoprotein beta-1,6-N-acetyl-glucosaminyltransferase, isozyme B: MGAT5B (107291755).

## Other genes on the map
107287662: galactosylgalactosylxylosylprotein 3-beta-glucuronosyltransferase 1-like [K00735; EC 2.4.1.135]
B3GAT1 (107293174): galactosylgalactosylxylosylprotein 3-beta-glucuronosyltransferase 1 [K00735; EC 2.4.1.135]
ST3GAL3 (107283445): CMP-N-acetylneuraminate-beta-1,4-galactoside alpha-2,3-sialyltransferase isoform X1 [K00781; EC 2.4.3.6]
FUT9 (107292255): alpha-(1,3)-fucosyltransferase 9 [K03663; EC 2.4.1.152]
107297567: alpha-(1,3)-fucosyltransferase 9-like [K03663; EC 2.4.1.152]
107294545: alpha-(1,3)-fucosyltransferase 4 [K07632; EC 2.4.1.-]
B4GALT1 (107285615): beta-1,4-galactosyltransferase 1 [K07966; EC 2.4.1.22, 2.4.1.90, 2.4.1.38, 2.4.1.-]
B4GALT2 (107283468): beta-1,4-galactosyltransferase 2 [K07967; EC 2.4.1.22, 2.4.1.90, 2.4.1.38, 2.4.1.-]
107287654: beta-1,4-galactosyltransferase 3 [K07968; EC 2.4.1.90, 2.4.1.38, 2.4.1.-]
107288004: beta-1,4-galactosyltransferase 3-like [K07968; EC 2.4.1.90, 2.4.1.38, 2.4.1.-]
B4GALT3 (107300024): beta-1,4-galactosyltransferase 3 [K07968; EC 2.4.1.90, 2.4.1.38, 2.4.1.-]
CHST10 (107288155): carbohydrate sulfotransferase 10 [K09674; EC 2.8.2.-]

Name of this pathway: Mannose type O-glycan biosynthesis - Protobothrops mucrosquamatus (Taiwan habu)
KEGG pathway pmur00515
Class: Metabolism > Glycan biosynthesis and metabolism

Biosynthesis of mammalian O-mannosyl glycans is initiated by the transfer of mannose from mannose-P-Dol to serine or threonine residue, followed by extensions with N-acetylglucosamine (GlcNAc) and galactose (Gal) to generate core M1, M2 and M3 glycans. Core M1 and M2 glycans can then be further attached by fucose residues, sialic acid terminals and sulfatded glucuroinc acid terminals. Core M3 glycan is involved in the synthesis of alpha-dystroglycan, a heavily glycosylated protein found in muscle and brain tissues. Core M3 glycan contains a tandem repeat of ribitol 5-phosphate (Rbo5P) and -alpha3-GlcA-beta3-Xyl- repeating structures. Defects of genes encoding core glycans and modified core M3 glycans are associated with various congenital diseases, such as muscular dystrophies caused by reduced O-mannosylation of alpha-dystroglycan in skeletal muscles.

## Modules complete in this genome
O-glycan biosynthesis, mannose type (core M3) (M00872)
